Organism: Pontibrevibacter nitratireducens ALG8, genome GCF_011290545.1 (Alphaproteobacteria); 5 of 7 orthologous groups of one pathway present.

- NqrA, Na+-transporting NADH:ubiquinone oxidoreductase, subunit NqrA (COG1726; EC 7.2.1.1): G8E03_RS12330 (WP_166192366.1, 408 aa)
- NqrC, Na+-transporting NADH:ubiquinone oxidoreductase, subunit NqrC (COG2869; EC 7.2.1.1): G8E03_RS12320 (WP_166192360.1, 266 aa)
- NqrD, Na+-transporting NADH:ubiquinone oxidoreductase, subunit NqrD (COG1347; EC 7.2.1.1): G8E03_RS12315 (WP_166192357.1, 217 aa)
- NqrE, Na+-transporting NADH:ubiquinone oxidoreductase, subunit NqrE (COG2209; EC 7.2.1.1): G8E03_RS12310 (WP_166192354.1, 199 aa)
- NqrF, Na+-transporting NADH:ubiquinone oxidoreductase, subunit NqrF (COG2871; EC 7.2.1.1): G8E03_RS12305 (WP_166192351.1, 405 aa)
Not found in this genome: NqrB (COG1805), NqrM (COG2991)

Pathway or system: Na+-translocating NADH dehydrogenase.
